Organism: Selenomonas ruminantium sub lactilytica TAM6421, genome GCF_000284095.1 (Negativicutes); 11 of 18 orthologous groups of one pathway present.

- Hxk, Hexokinase (COG5026; EC 2.7.1.1): SELR_RS08080 (WP_014424727.1, 429 aa)
  a D-hexose + ATP = a D-hexose 6-phosphate + ADP + H(+)
- Pgi, Glucose-6-phosphate isomerase (COG0166; EC 5.3.1.9): SELR_RS01400 (WP_014423412.1, 486 aa)
  alpha-D-glucose 6-phosphate = beta-D-fructose 6-phosphate
- PfkA, 6-phosphofructokinase, ATP- or PPi-dependent (COG0205; EC 2.7.1.11;EC 2.7.1.90): SELR_RS03470 (WP_014423816.1, 424 aa), SELR_RS13065 (WP_014425688.1, 321 aa), SELR_RS14355 (WP_014425939.1, 320 aa)
  beta-D-fructose 6-phosphate + ATP = beta-D-fructose 1,6-bisphosphate + ADP + H(+); beta-D-fructose 6-phosphate + diphosphate = beta-D-fructose 1,6-bisphosphate + phosphate + H(+)
- RbsK, 6-phosphofructokinase, ribokinase family (COG0524; EC 2.7.1.11): SELR_RS00825 (WP_014423298.1, 315 aa), SELR_RS12755 (WP_014425638.1, 302 aa)
  beta-D-fructose 6-phosphate + ATP = beta-D-fructose 1,6-bisphosphate + ADP + H(+)
- Fba, Fructose bisphosphate aldolase, class II (COG0191; EC 4.1.2.13): SELR_RS02250 (WP_197537161.1, 284 aa), SELR_RS05915 (WP_014424300.1, 331 aa)
  beta-D-fructose 1,6-bisphosphate = D-glyceraldehyde 3-phosphate + dihydroxyacetone phosphate
- TpiA, Triosephosphate isomerase (COG0149; EC 5.3.1.1): SELR_RS12285 (WP_014425547.1, 249 aa)
  D-glyceraldehyde 3-phosphate = dihydroxyacetone phosphate
- GapA, Glyceraldehyde-3-phosphate dehydrogenase (COG0057; EC 1.2.1.12): SELR_RS12295 (WP_014425549.1, 336 aa)
  D-glyceraldehyde 3-phosphate + phosphate + NAD(+) = (2R)-3-phospho-glyceroyl phosphate + NADH + H(+)
- Pgk, 3-phosphoglycerate kinase (COG0126; EC 2.7.2.3): SELR_RS12290 (WP_014425548.1, 397 aa)
  (2R)-3-phosphoglycerate + ATP = (2R)-3-phospho-glyceroyl phosphate + ADP
- GpmI, Phosphoglycerate mutase, BPG-independent (COG0696; EC 5.4.2.12): SELR_RS12280 (WP_014425546.1, 509 aa)
  (2R)-2-phosphoglycerate = (2R)-3-phosphoglycerate
- Eno, Enolase (COG0148; EC 4.2.1.11): SELR_RS15685 (WP_014431022.1, 433 aa)
  (2R)-2-phosphoglycerate = phosphoenolpyruvate + H2O
- PykF, Pyruvate kinase (COG0469; EC 2.7.1.40): SELR_RS00720 (WP_014423278.1, 470 aa)
  pyruvate + ATP = phosphoenolpyruvate + ADP + H(+)
Not found in this genome: Glk (COG0837), OxdD (COG2140), Pfk2 (COG4809), Fba1 (COG3588), FbaB (COG1830), GpmA (COG0588), ApgM (COG3635)

Pathway or system: Glycolysis.
